Nutrient uptake > nitrogen assimilation > nitrate uptake system > nitrate transporter (NRT2)
Setaria italica, MapMan bin assignment (PLAZA 5.0)

Identifier: 25.1.2.5
Parent bin: Nutrient uptake > nitrogen assimilation > nitrate uptake system

Genes assigned to this bin (8):
Seita.1G116000, Seita.1G115700, Seita.1G116100, Seita.1G114900, Seita.5G286900, Seita.1G115400, Seita.5G198500, Seita.1G115800
